5-phospho-alpha-D-ribose 1-diphosphate biosynthesis in Fusobacterium equinum

Class: Metabolic intermediate biosynthesis. Proteins placed by automatic annotation (unreviewed entries).

Sub-pathway: 5-phospho-alpha-D-ribose 1-diphosphate from D-ribose 5-phosphate (route I)
Step 1 of 1: ribose-phosphate diphosphokinase (EC 2.7.6.1). Genes: prs (HMPREF3206_00809, A0A133NFA4)
  D-ribose 5-phosphate + ATP = 5-phospho-alpha-D-ribose 1-diphosphate + AMP + H(+) [RHEA:15609]
